Valine, leucine and isoleucine biosynthesis - Virgibacillus halodenitrificans
KEGG pathway vhl00290
Organism: Virgibacillus halodenitrificans (Prokaryotes > Bacteria > Bacilli > Virgibacillus)
Genes are placed on KEGG's reference pathway by orthology. The organism may not use every step.
Class: Metabolism > Amino acid metabolism

[Valine/isoleucine biosynthesis, pyruvate => valine / 2-oxobutanoate => isoleucine (module M00019, complete in this genome)]
(1) Pyruvate => (S)-2-Acetolactate. (S)-2-Acetolactate + CO2 <=> 2 Pyruvate (R00226, EC 2.2.1.6). Catalysed by acetolactate synthase I/II/III large subunit: BME96_03045, BME96_14055; acetolactate synthase I/III small subunit: BME96_14050.
(2) (S)-2-Acetolactate <=> 3-Hydroxy-3-methyl-2-oxobutanoic acid (R05071, EC 1.1.1.86). Catalysed by ketol-acid reductoisomerase: BME96_14045.
(3) 3-Hydroxy-3-methyl-2-oxobutanoic acid <=> (R)-2,3-Dihydroxy-3-methylbutanoate. (R)-2,3-Dihydroxy-3-methylbutanoate + NADP+ <=> 3-Hydroxy-3-methyl-2-oxobutanoic acid + NADPH + H+ (R04440, EC 1.1.1.86). Catalysed by ketol-acid reductoisomerase: BME96_14045.
* Alternative to steps 2-3: (S)-2-Acetolactate => (R)-2,3-Dihydroxy-3-methylbutanoate. (R)-2,3-Dihydroxy-3-methylbutanoate + NADP+ <=> (S)-2-Acetolactate + NADPH + H+ (R04439, EC 1.1.1.86). Catalysed by ketol-acid reductoisomerase: BME96_14045.
(4) (R)-2,3-Dihydroxy-3-methylbutanoate => 3-Methyl-2-oxobutanoic acid. (R)-2,3-Dihydroxy-3-methylbutanoate <=> 3-Methyl-2-oxobutanoic acid + H2O (R04441, EC 4.2.1.9). Catalysed by dihydroxy-acid dehydratase: BME96_14060.
(5) 3-Methyl-2-oxobutanoic acid => L-Valine. L-Valine + 2-Oxoglutarate <=> 3-Methyl-2-oxobutanoic acid + L-Glutamate (R01214, EC 2.6.1.42). Catalysed by branched-chain amino acid aminotransferase: BME96_03785.
(6) New starting compound: 2-Oxobutanoate => (S)-2-Aceto-2-hydroxybutanoate. Pyruvate + 2-Oxobutanoate <=> (S)-2-Aceto-2-hydroxybutanoate + CO2 (R08648, EC 2.2.1.6). Catalysed by acetolactate synthase I/II/III large subunit: BME96_03045, BME96_14055; acetolactate synthase I/III small subunit: BME96_14050.
(7) (S)-2-Aceto-2-hydroxybutanoate <=> (R)-3-Hydroxy-3-methyl-2-oxopentanoate (R05069, EC 1.1.1.86). Catalysed by ketol-acid reductoisomerase: BME96_14045.
(8) (R)-3-Hydroxy-3-methyl-2-oxopentanoate <=> (R)-2,3-Dihydroxy-3-methylpentanoate. (R)-2,3-Dihydroxy-3-methylpentanoate + NADP+ <=> (R)-3-Hydroxy-3-methyl-2-oxopentanoate + NADPH + H+ (R05068, EC 1.1.1.86). Catalysed by ketol-acid reductoisomerase: BME96_14045.
(9) (R)-2,3-Dihydroxy-3-methylpentanoate => (S)-3-Methyl-2-oxopentanoic acid. (R)-2,3-Dihydroxy-3-methylpentanoate <=> (S)-3-Methyl-2-oxopentanoic acid + H2O (R05070, EC 4.2.1.9). Catalysed by dihydroxy-acid dehydratase: BME96_14060.
(10) (S)-3-Methyl-2-oxopentanoic acid => L-Isoleucine. L-Isoleucine + 2-Oxoglutarate <=> (S)-3-Methyl-2-oxopentanoic acid + L-Glutamate (R02199, EC 2.6.1.42). Catalysed by branched-chain amino acid aminotransferase: BME96_03785.

[Leucine biosynthesis, 2-oxoisovalerate => 2-oxoisocaproate (module M00432, complete in this genome)]
(1) 3-Methyl-2-oxobutanoic acid + Acetyl-CoA => alpha-Isopropylmalate. alpha-Isopropylmalate + CoA <=> Acetyl-CoA + 3-Methyl-2-oxobutanoic acid + H2O (R01213, EC 2.3.3.13). Catalysed by 2-isopropylmalate synthase: BME96_14040.
(2) alpha-Isopropylmalate <=> (2R,3S)-3-Isopropylmalate. alpha-Isopropylmalate <=> 2-Isopropylmaleate + H2O (R03968, EC 4.2.1.33). Catalysed by 3-isopropylmalate/(R)-2-methylmalate dehydratase large subunit: BME96_14030; 3-isopropylmalate/(R)-2-methylmalate dehydratase small subunit: BME96_14025. Then: (2R,3S)-3-Isopropylmalate <=> 2-Isopropylmaleate + H2O (R04001, EC 4.2.1.33). Catalysed by 3-isopropylmalate/(R)-2-methylmalate dehydratase large subunit: BME96_14030; 3-isopropylmalate/(R)-2-methylmalate dehydratase small subunit: BME96_14025.
(3) (2R,3S)-3-Isopropylmalate => 4-Methyl-2-oxopentanoate. (2R,3S)-3-Isopropylmalate + NAD+ <=> (2S)-2-Isopropyl-3-oxosuccinate + NADH + H+ (R04426, EC 1.1.1.85). Catalysed by 3-isopropylmalate dehydrogenase: BME96_14035. Then: 4-Methyl-2-oxopentanoate + CO2 <=> (2S)-2-Isopropyl-3-oxosuccinate (R01652). Non-enzymatic.

[Isoleucine biosynthesis, pyruvate => 2-oxobutanoate (module M00535, partly present)]
(1) Pyruvate => (R)-2-Methylmalate. Reaction R07399. No gene is listed for this step.
(2) (R)-2-Methylmalate => 2-Methylmaleate. (R)-2-Methylmalate <=> 2-Methylmaleate + H2O (R03896, EC 4.2.1.35). Catalysed by 3-isopropylmalate/(R)-2-methylmalate dehydratase large subunit: BME96_14030; 3-isopropylmalate/(R)-2-methylmalate dehydratase small subunit: BME96_14025.
(3) 2-Methylmaleate => D-erythro-3-Methylmalate. 2-Methylmaleate + H2O <=> D-erythro-3-Methylmalate (R03898, EC 4.2.1.35). Catalysed by 3-isopropylmalate/(R)-2-methylmalate dehydratase large subunit: BME96_14030; 3-isopropylmalate/(R)-2-methylmalate dehydratase small subunit: BME96_14025.
(4) D-erythro-3-Methylmalate => 2-Oxobutanoate. 2-Oxobutanoate + CO2 + NADH + H+ <=> D-erythro-3-Methylmalate + NAD+ (R00994, EC 1.1.1.85). Catalysed by 3-isopropylmalate dehydrogenase: BME96_14035.

[Further reactions]
* L-Threonine => 2-Oxobutanoate. L-Threonine <=> 2-Oxobutanoate + Ammonia (R00996, EC 4.3.1.19). Catalysed by threonine dehydratase: BME96_13915, BME96_14020, eutB (BME96_14095).
* 3-Methyl-2-oxobutanoic acid => L-Valine. L-Valine + H2O + NAD+ <=> 3-Methyl-2-oxobutanoic acid + Ammonia + NADH + H+ (R01434, EC 1.4.1.9). Catalysed by leucine dehydrogenase: BME96_09295.
* (S)-3-Methyl-2-oxopentanoic acid => L-Isoleucine. L-Isoleucine + NAD+ + H2O <=> (S)-3-Methyl-2-oxopentanoic acid + Ammonia + NADH + H+ (R02196, EC 1.4.1.9). Catalysed by leucine dehydrogenase: BME96_09295.
* L-Leucine <=> 4-Methyl-2-oxopentanoate. L-Leucine + H2O + NAD+ <=> 4-Methyl-2-oxopentanoate + Ammonia + NADH + H+ (R01088, EC 1.4.1.9). Catalysed by leucine dehydrogenase: BME96_09295.
* L-Leucine <=> 4-Methyl-2-oxopentanoate. L-Leucine + 2-Oxoglutarate <=> 4-Methyl-2-oxopentanoate + L-Glutamate (R01090, EC 2.6.1.42). Catalysed by branched-chain amino acid aminotransferase: BME96_03785.

[Modules complete in this genome]
* Valine/isoleucine biosynthesis, pyruvate => valine / 2-oxobutanoate => isoleucine (M00019)
* Isoleucine biosynthesis, threonine => 2-oxobutanoate => isoleucine (M00570)
* Leucine biosynthesis, 2-oxoisovalerate => 2-oxoisocaproate (M00432)
